Micromonospora halotolerans DSM 45598

Carbohydrate-active enzymes of this genome, by CAZy family (locus or protein name [GenBank protein]).
Taxonomy ID: 709879
Lineage: cellular organisms; Bacteria; Bacillati; Actinomycetota; Actinomycetes; Micromonosporales; Micromonosporaceae; Micromonospora
Glycoside Hydrolases (GH) in 135 proteins; GlycosylTransferases (GT) in 77 proteins; Polysaccharide Lyases (PL) in 4 proteins; Carbohydrate Esterases (CE) in 15 proteins; Auxiliary Activitys (AA) in 4 proteins; Carbohydrate-Binding Modules (CBM) in 71 proteins

GH1 (5): RMN56_19390 [WNM37333.1]; RMN56_27505 [WNM38839.1]; RMN56_22505 [WNM37905.1]; RMN56_29845 [WNM39271.1]; RMN56_02995 [WNM40339.1]
GH2 (1): RMN56_05010 [WNM40711.1]
GH3 (7): RMN56_05220 [WNM40752.1]; RMN56_27590 [WNM38855.1]; RMN56_28660 [WNM39060.1]; RMN56_00895 [WNM39945.1]; RMN56_19305 [WNM37317.1]; RMN56_25170 [WNM38398.1]; RMN56_29010 [WNM39117.1]
GH5+CBM2 (2): RMN56_03640 [WNM40459.1]; RMN56_02730 [WNM40295.1]
GH6 (1): RMN56_25295 [WNM38423.1]
GH6+CBM2 (1): RMN56_02465 [WNM40250.1]
GH9+CBM3+CBM2 (1): RMN56_02950 [WNM40330.1]
GH10 (2): RMN56_28730 [WNM39072.1]; RMN56_27620 [WNM38858.1]
GH10+CBM13 (1): RMN56_23130 [WNM43109.1]
GH10+CBM2 (1): RMN56_25445 [WNM38453.1]
GH12+CBM2 (1): RMN56_05570 [WNM40815.1]
GH13 (8): RMN56_17520 [WNM43036.1]; RMN56_07835 [WNM41244.1]; RMN56_29630 [WNM43157.1]; RMN56_31000 (fragment) [WNM39487.1]; RMN56_01520 [WNM40066.1]; RMN56_31780 (TreY) [WNM39628.1]; RMN56_16955 [WNM36891.1]; RMN56_19140 [WNM37288.1]
GH13+CBM41+CBM41+CBM48+GH13 (1): RMN56_22065 (PulA) [WNM37823.1]
GH15 (5): RMN56_17905 (OtsB) [WNM43042.1]; RMN56_31420 [WNM39561.1]; RMN56_19605 [WNM37373.1]; RMN56_01075 [WNM39980.1]; RMN56_27545 [WNM38847.1]
GH16+CBM13 (1): RMN56_25165 [WNM38397.1]
GH16+CBM6 (1): RMN56_16935 [WNM36887.1]
GH18 (2): RMN56_30305 [WNM43165.1]; RMN56_23510 [WNM38088.1]
GH18+CBM13 (1): RMN56_01905 [WNM40141.1]
GH20 (1): RMN56_18725 [WNM43053.1]
GH25 (2): RMN56_07460 [WNM41179.1]; RMN56_23855 [WNM38152.1]
GH25+CBM92 (1): RMN56_13115 [WNM42202.1]
GH25+CBM92+CBM92 (1): RMN56_28030 [WNM38938.1]
GH26 (4): RMN56_12285 [WNM42061.1]; RMN56_23585 [WNM38103.1]; RMN56_23575 [WNM38101.1]; RMN56_23580 [WNM38102.1]
GH30+CBM13 (1): RMN56_27510 [WNM38840.1]
GH33 (3): RMN56_29375 [WNM39184.1]; RMN56_29435 [WNM39196.1]; RMN56_29450 [WNM39199.1]
GH35 (1): RMN56_29660 [WNM39238.1]
GH36 (1): RMN56_02705 [WNM40293.1]
GH38 (1): RMN56_02250 [WNM40208.1]
GH39 (2): RMN56_29625 [WNM39232.1]; RMN56_29620 [WNM39231.1]
GH42 (2): RMN56_29440 [WNM39197.1]; RMN56_02685 [WNM40289.1]
GH43 (3): RMN56_14725 [WNM42508.1]; RMN56_24730 [WNM38314.1]; RMN56_28515 [WNM39031.1]
GH51 (1): RMN56_14745 [WNM42512.1]
GH51+CBM2 (1): RMN56_30940 [WNM39475.1]
GH55 (1): RMN56_08470 [WNM41361.1]
GH63 (1): RMN56_32205 [WNM39711.1]
GH64 (1): RMN56_00150 [WNM39803.1]
GH65 (2): RMN56_10330 [WNM41704.1]; RMN56_08905 [WNM41444.1]
GH74+CBM2 (1): RMN56_19245 [WNM37306.1]
GH78 (2): RMN56_29860 [WNM39274.1]; RMN56_29850 [WNM39272.1]
GH87 (1): RMN56_31025 [WNM39491.1]
GH87+CBM32+CBM32 (1): RMN56_30995 [WNM39486.1]
GH92+CBM32 (1): RMN56_25490 [WNM38462.1]
GH99 (1): RMN56_26270 [WNM38608.1]
GH114 (1): RMN56_04605 [WNM40638.1]
GH116+CBM38+CBM38 (1): RMN56_29965 [WNM39295.1]
GH121 (1): RMN56_28485 [WNM39025.1]
GH127 (1): RMN56_28510 [WNM39030.1]
GH130 (1): RMN56_21955 [WNM37803.1]
GH133 (1): RMN56_22395 [WNM37884.1]
GH146 (2): RMN56_28525 [WNM39033.1]; RMN56_28520 [WNM39032.1]
GH171 (1): RMN56_20490 [WNM37539.1]
GH172 (1): RMN56_29955 [WNM39293.1]
GH176 (8): RMN56_02325 [WNM42872.1]; RMN56_14235 [WNM42414.1]; RMN56_17690 [WNM37025.1]; RMN56_25810 [WNM38521.1]; RMN56_31965 [WNM39664.1]; RMN56_03965 [WNM40521.1]; RMN56_01815 [WNM40123.1]; RMN56_31230 [WNM39528.1]
GH184 (14): RMN56_06375 [WNM40974.1]; RMN56_13300 [WNM42235.1]; RMN56_14460 [WNM42458.1]; RMN56_26465 [WNM43135.1]; RMN56_31505 [WNM39578.1]; RMN56_17275 [WNM36950.1]; RMN56_32045 [WNM39679.1]; RMN56_18480 [WNM37168.1]; RMN56_26470 [WNM38645.1]; RMN56_17225 [WNM36940.1]; RMN56_31900 [WNM39651.1]; RMN56_26525 [WNM38655.1]; RMN56_02820 [WNM40311.1]; RMN56_01210 [WNM40006.1]
GH193 (1): RMN56_28900 [WNM39101.1]
GH195+CBM32+CBM32 (1): RMN56_01900 [WNM40140.1]
GHnc (7): RMN56_14685 [WNM42500.1]; RMN56_12345 [WNM42071.1]; RMN56_22400 [WNM37885.1]; RMN56_01825 [WNM40125.1]; RMN56_21540 [WNM37728.1]; RMN56_27745 [WNM38881.1]; RMN56_23385 [WNM38063.1]
GHnc+CBM50 (1): RMN56_25240 [WNM38412.1]
GT1 (3): RMN56_12330 (fragment) [WNM42982.1]; RMN56_12325 (fragment) [WNM42981.1]; RMN56_23320 [WNM38050.1]
GT2 (15): RMN56_12420 [WNM42086.1]; RMN56_12340 [WNM42070.1]; RMN56_08940 [WNM41450.1]; RMN56_27140 [WNM38771.1]; RMN56_19310 [WNM37318.1]; RMN56_01740 [WNM40109.1]; RMN56_01595 [WNM40081.1]; RMN56_26285 [WNM38611.1]; RMN56_26400 [WNM38633.1]; RMN56_32395 [WNM39747.1]; RMN56_23570 [WNM38100.1]; RMN56_20565 [WNM37551.1]; RMN56_00975 [WNM39960.1]; RMN56_31985 [WNM39667.1]; RMN56_31110 [WNM39507.1]
GT4 (29): RMN56_05425 [WNM40787.1]; RMN56_01600 [WNM42869.1]; RMN56_31980 [WNM43183.1]; RMN56_05435 [WNM40789.1]; RMN56_16555 [WNM42851.1]; RMN56_06900 [WNM41073.1]; RMN56_12245 [WNM42053.1]; RMN56_14415 (MshA) [WNM42449.1]; RMN56_01515 (GlgA) [WNM40065.1]; RMN56_20350 [WNM37515.1]; RMN56_01465 (fragment) [WNM40055.1]; RMN56_21970 [WNM37805.1]; RMN56_31790 [WNM39630.1]; RMN56_00950 [WNM39956.1]; RMN56_00765 [WNM39920.1]; RMN56_01620 [WNM40085.1]; RMN56_21965 [WNM37804.1]; RMN56_01460 [WNM40054.1]; RMN56_16825 [WNM36870.1]; RMN56_01625 [WNM40086.1]; RMN56_01455 [WNM40053.1]; RMN56_24880 [WNM38344.1]; RMN56_01755 [WNM40112.1]; RMN56_32505 [WNM39766.1]; RMN56_22390 [WNM37883.1]; RMN56_01615 [WNM40084.1]; RMN56_31710 [WNM39616.1]; RMN56_23705 [WNM38124.1]; RMN56_01450 [WNM40052.1]
GT4+GTnc (1): RMN56_01630 (fragment) [WNM40087.1]
GT9 (5): RMN56_00960 [WNM42865.1]; RMN56_09280 [WNM42940.1]; RMN56_01745 (fragment) [WNM40110.1]; RMN56_01775 [WNM40115.1]; RMN56_00930 [WNM39952.1]
GT20 (2): RMN56_17910 [WNM37064.1]; RMN56_20425 [WNM37529.1]
GT26 (1): RMN56_11295 [WNM41877.1]
GT28 (2): RMN56_20930 (MurG) [WNM37617.1]; RMN56_24910 (fragment) [WNM38350.1]
GT39 (1): RMN56_07995 [WNM42928.1]
GT51 (6): RMN56_11835 [WNM41976.1]; RMN56_13035 [WNM42187.1]; RMN56_17885 [WNM37061.1]; RMN56_17150 [WNM36925.1]; RMN56_22210 [WNM37849.1]; RMN56_25290 [WNM38422.1]
GT81 (1): RMN56_31705 [WNM43179.1]
GT87 (4): RMN56_05305 [WNM40766.1]; RMN56_11935 [WNM41996.1]; RMN56_00620 [WNM39891.1]; RMN56_03925 [WNM40513.1]
GT119 (1): RMN56_11265 [WNM42968.1]
GTnc (3): RMN56_09275 [WNM41512.1]; RMN56_00955 [WNM39957.1]; RMN56_01750 [WNM40111.1]
PL1 (1): RMN56_23985 [WNM38178.1]
CE1 (1): RMN56_20055 [WNM37458.1]
CE1+CBM2 (1): RMN56_31130 [WNM39511.1]
CE4 (3): RMN56_14195 [WNM42407.1]; RMN56_10470 [WNM41731.1]; RMN56_17090 [WNM36914.1]
CE4+GT2 (2): RMN56_10075 [WNM41656.1]; RMN56_27055 [WNM38755.1]
CE7 (2): RMN56_27585 [WNM38854.1]; RMN56_29420 [WNM39193.1]
CE9 (1): RMN56_13830 (NagA) [WNM42337.1]
CE14 (5): RMN56_15865 (fragment) [WNM42723.1]; RMN56_16250 (MshB) [WNM42796.1]; RMN56_14360 (McA) [WNM42439.1]; RMN56_06990 (McA) [WNM41090.1]; RMN56_02360 [WNM40229.1]
AA10 (1): RMN56_06420 [WNM40983.1]
AA10+CBM12 (1): RMN56_30935 [WNM39474.1]
AA10+CBM2 (2): RMN56_22090 [WNM37828.1]; RMN56_03205 [WNM40380.1]
CBM2 (5): RMN56_14840 [WNM42531.1]; RMN56_08250 [WNM41319.1]; RMN56_30985 [WNM39484.1]; RMN56_22060 [WNM37822.1]; RMN56_23950 [WNM38171.1]
CBM2+GH18 (3): RMN56_20500 [WNM37541.1]; RMN56_02280 [WNM40214.1]; RMN56_16940 [WNM36888.1]
CBM2+GH48 (1): RMN56_22510 [WNM43103.1]
CBM2+GH6 (1): RMN56_17415 [WNM36974.1]
CBM2+PL11 (1): RMN56_21330 [WNM37689.1]
CBM4+GH9+CBM2 (1): RMN56_01135 [WNM39991.1]
CBM6 (1): RMN56_18930 [WNM37251.1]
CBM6+CBM13 (2): RMN56_18895 [WNM37244.1]; RMN56_18890 [WNM37243.1]
CBM12+GH18 (1): RMN56_27525 [WNM38843.1]
CBM13 (2): RMN56_06355 [WNM40971.1]; RMN56_23140 (fragment) [WNM38014.1]
CBM13+GH62 (1): RMN56_23135 [WNM38013.1]
CBM32 (1): RMN56_25820 [WNM38523.1]
CBM32+CBM32+CBM32+GH87 (1): RMN56_30990 [WNM39485.1]
CBM32+CBM32+GH55 (1): RMN56_31125 [WNM39510.1]
CBM48+GH13 (3): RMN56_01525 (GlgB) [WNM40067.1]; RMN56_31775 (TreZ) [WNM39627.1]; RMN56_31785 (GlgX) [WNM39629.1]
CBM50 (1): RMN56_10400 [WNM41717.1]
CBM57+CBM57 (1): RMN56_06130 [WNM40926.1]
CBM57+CBMnc (1): RMN56_12280 [WNM42060.1]
CBM63 (1): RMN56_05390 [WNM40781.1]
CBM66+PL1 (1): RMN56_23980 [WNM38177.1]
CBM66+PL3 (1): RMN56_05590 [WNM40819.1]
CBM84 (1): RMN56_24070 [WNM38195.1]
CBM92+CBM92 (3): RMN56_10645 [WNM41760.1]; RMN56_10650 [WNM41761.1]; RMN56_11790 [WNM41967.1]
CBM96 (1): RMN56_26260 [WNM38606.1]
CBM108 (1): RMN56_25525 [WNM38469.1]
CBMnc (2): RMN56_03190 [WNM40377.1]; RMN56_03265 [WNM40391.1]
CBMnc+GH13 (1): RMN56_07810 [WNM41240.1]